Organism: Veillonella seminalis ACS-216-V-Col6b. Proteins placed by automatic annotation (unreviewed entries).

Member: N-acetylglucosaminyldiphosphoundecaprenol N-acetyl-beta-D-mannosaminyltransferase (EC 2.4.1.187). Genes: HMPREF9282_01660 (K9DKE6)
  UDP-N-acetyl-alpha-D-mannosamine + N-acetyl-alpha-D-glucosaminyl-di-trans,octa-cis-undecaprenyl diphosphate = N-acetyl-beta-D-mannosaminyl-(1->4)-N-acetyl-alpha-D-glucosaminyl di-trans,octa-cis-undecaprenyl diphosphate + UDP + H(+) [RHEA:16053]

Pathway: teichoic acid biosynthesis (cell wall biogenesis) in Veillonella seminalis ACS-216-V-Col6b.
